Organism: Acer truncatum
Source: MapMan bin assignment (PLAZA 5.0)

Genes assigned to this bin (2):
- Atru.chr12.1427
- Atru.chr6.1935

MapMan bin: Cell wall organisation > hemicellulose > xylan > biosynthesis > xylosyltransferase activities > xylosyltransferase (IRX10)
Identifier: 21.2.2.1.3.2
Parent bin: Cell wall organisation > hemicellulose > xylan > biosynthesis > xylosyltransferase activities
